Organism: Halopseudomonas salegens. Proteins placed by automatic annotation (unreviewed entries).

Sub-pathway: lipid IV(A) from (3R)-3-hydroxytetradecanoyl-[acyl-carrier-protein] and UDP-N-acetyl-alpha-D-glucosamine
Step 1 of 6: acyl-[acyl-carrier-protein]--UDP-N-acetylglucosamine O-acyltransferase (EC 2.3.1.129). Genes: lpxA (SAMN05216210_0615, A0A1H2EDW3)
  a (3R)-hydroxyacyl-[ACP] + UDP-N-acetyl-alpha-D-glucosamine = a UDP-3-O-[(3R)-3-hydroxyacyl]-N-acetyl-alpha-D-glucosamine + holo-[ACP] [RHEA:67812]
Step 2 of 6: UDP-3-O-acyl-N-acetylglucosamine deacetylase (EC 3.5.1.108). Genes: lpxC (SAMN05216210_2490, A0A1H2GR68)
  a UDP-3-O-[(3R)-3-hydroxyacyl]-N-acetyl-alpha-D-glucosamine + H2O = a UDP-3-O-[(3R)-3-hydroxyacyl]-alpha-D-glucosamine + acetate [RHEA:67816]
Step 4 of 6: UDP-2,3-diacylglucosamine diphosphatase (EC 3.6.1.54). Genes: lpxH (SAMN05216210_1259, A0A1H2F3N9)
  UDP-2-N,3-O-bis[(3R)-3-hydroxytetradecanoyl]-alpha-D-glucosamine + H2O = 2-N,3-O-bis[(3R)-3-hydroxytetradecanoyl]-alpha-D-glucosaminyl 1-phosphate + UMP + 2 H(+) [RHEA:25213]
Step 6 of 6: tetraacyldisaccharide 4'-kinase (EC 2.7.1.130). Genes: lpxK (SAMN05216210_1132, A0A1H2EY64)
  a lipid A disaccharide + ATP = a lipid IVA + ADP + H(+) [RHEA:67840]

Pathway: lipid IV(A) biosynthesis (glycolipid biosynthesis) in Halopseudomonas salegens.
